N(7)-methylguanine-tRNA biosynthesis in Polynucleobacter asymbioticus QLW-P1DMWA-1

Class: tRNA modification. Proteins placed by automatic annotation (unreviewed entries).

Member: tRNA (guanine(46)-N(7))-methyltransferase (EC 2.1.1.33). Genes: trmB (Pnuc_0262, A4SVG9)
  guanosine(46) in tRNA + S-adenosyl-L-methionine = N(7)-methylguanosine(46) in tRNA + S-adenosyl-L-homocysteine [RHEA:42708]
